# Cell division > DNA replication > organelle machinery > DNA recombination > recombination mediator (Whirly)

Organism: Spirodela polyrhiza
Source: MapMan bin assignment (MapMan store resource 545)

Genes assigned to this bin (3):
- spipo16g0056400
- spipo8g0034000
- spipo0g0045800

Identifier: 13.1.6.7.1
Parent bin: Cell division > DNA replication > organelle machinery > DNA recombination
